Pathway: Carbon fixation in photosynthetic organisms - Flavobacterium agricola
KEGG pathway fag00710
Organism: Flavobacterium agricola (Prokaryotes > Bacteria > Bacteroidota > Flavobacterium)
Genes are placed on KEGG's reference pathway by orthology. The organism may not use every step.
Only part of this genome's gene assignments is listed here.
Class: Metabolism > Energy metabolism

Reductive pentose phosphate cycle (Calvin cycle) (module M00165, partly present):
1. CO2 + D-Ribulose 1,5-bisphosphate => 3-Phospho-D-glycerate. Reaction R00024.
2. 3-Phospho-D-glycerate => 3-Phospho-D-glyceroyl phosphate. Reaction R01512.
3. 3-Phospho-D-glyceroyl phosphate => D-Glyceraldehyde 3-phosphate. D-Glyceraldehyde 3-phosphate + Orthophosphate + NAD+ <=> 3-Phospho-D-glyceroyl phosphate + NADH + H+ (R01061, EC 1.2.1.12). Catalysed by glyceraldehyde 3-phosphate dehydrogenase (phosphorylating): K5I29_00260, gap (K5I29_01630), gap (K5I29_03825).
4. D-Glyceraldehyde 3-phosphate <=> Glycerone phosphate (R01015, EC 5.3.1.1). Catalysed by triosephosphate isomerase (TIM): tpiA (K5I29_04600).
5. D-Glyceraldehyde 3-phosphate + Glycerone phosphate => D-Fructose 1,6-bisphosphate. D-Fructose 1,6-bisphosphate <=> Glycerone phosphate + D-Glyceraldehyde 3-phosphate (R01068, EC 4.1.2.13). Catalysed by fructose-bisphosphate aldolase, class II: fbaA (K5I29_13050).
6. D-Fructose 1,6-bisphosphate => D-Fructose 6-phosphate. D-Fructose 1,6-bisphosphate + H2O <=> D-Fructose 6-phosphate + Orthophosphate (R00762, EC 3.1.3.11). Catalysed by fructose-1,6-bisphosphatase I: fbp (K5I29_12095).
7. D-Fructose 6-phosphate + D-Glyceraldehyde 3-phosphate <=> D-Erythrose 4-phosphate + D-Xylulose 5-phosphate (R01067, EC 2.2.1.1). Catalysed by transketolase: K5I29_07830, K5I29_07835.
8. D-Erythrose 4-phosphate + Glycerone phosphate => Sedoheptulose 1,7-bisphosphate. Sedoheptulose 1,7-bisphosphate <=> Glycerone phosphate + D-Erythrose 4-phosphate (R01829, EC 4.1.2.13). Catalysed by fructose-bisphosphate aldolase, class II: fbaA.
9. From the product of step 7: D-Erythrose 4-phosphate + D-Fructose 6-phosphate => Sedoheptulose 7-phosphate + D-Glyceraldehyde 3-phosphate. Sedoheptulose 7-phosphate + D-Glyceraldehyde 3-phosphate <=> D-Erythrose 4-phosphate + D-Fructose 6-phosphate (R08575, EC 2.2.1.2). Catalysed by transaldolase: fsa (K5I29_04645).
10. From the product of step 8: Sedoheptulose 1,7-bisphosphate => Sedoheptulose 7-phosphate. Reaction R01845.
11. Sedoheptulose 7-phosphate + D-Glyceraldehyde 3-phosphate <=> D-Ribose 5-phosphate + D-Xylulose 5-phosphate (R01641, EC 2.2.1.1). Catalysed by transketolase: K5I29_07830, K5I29_07835.
12. D-Ribose 5-phosphate <=> D-Ribulose 5-phosphate (R01056, EC 5.3.1.6). Catalysed by ribose 5-phosphate isomerase B: rpiB (K5I29_10455).
13. From the product of step 11: D-Xylulose 5-phosphate => D-Ribulose 5-phosphate. D-Ribulose 5-phosphate <=> D-Xylulose 5-phosphate (R01529, EC 5.1.3.1). Catalysed by ribulose-phosphate 3-epimerase: rpe (K5I29_08855).
14. D-Ribulose 5-phosphate => D-Ribulose 1,5-bisphosphate. Reaction R01523.

Further reactions:
* Oxaloacetate => (S)-Malate. (S)-Malate + NAD+ <=> Oxaloacetate + NADH + H+ (R00342, EC 1.1.1.37). Catalysed by malate dehydrogenase: K5I29_09940.
* Oxaloacetate => Phosphoenolpyruvate. ATP + Oxaloacetate <=> ADP + Phosphoenolpyruvate + CO2 (R00341, EC 4.1.1.49). Catalysed by phosphoenolpyruvate carboxykinase (ATP): pckA (K5I29_12620).
* (S)-Malate <=> Pyruvate + CO2. (S)-Malate + NADP+ <=> Pyruvate + CO2 + NADPH + H+ (R00216, EC 1.1.1.40). Catalysed by malate dehydrogenase (oxaloacetate-decarboxylating)(NADP+): K5I29_09595.
